One subsystem of Path2Models BMID000000141929, a genome-scale metabolic model of Ixodes scapularis: 33 reactions and 35 genes.
The model assigns no subsystems; reactions are grouped by the KEGG pathway of their KEGG reaction, so a group may be only a fragment of its pathway. Arrows are two-way because the pipeline did not curate directions.

1. UDP-glucose:NAD+ 6-oxidoreductase, EC 1.1.1.22
   H2O + UDP-D-glucose(2-) + 2 NAD(+) <=> 3 H(+) + 2 NADH(2-) + UDP-alpha-D-glucuronate(3-)  (intracellular)
   Genes: IscW_ISCW009911

2. NADH:ferricytochrome-b5 oxidoreductase, EC 1.6.2.2
   2 ferrocytochrome b5 + NAD(+) <=> NADH(2-) + 2 ferricytochrome b5  (intracellular)
   Genes: IscW_ISCW021232

3. UDP-D-glucuronate carboxy-lyase (UDP-D-xylose-forming), EC 4.1.1.35
   H(+) + UDP-alpha-D-glucuronate(3-) <=> CO(2) + UDP-alpha-D-xylose  (intracellular)
   Genes: IscW_ISCW000441

4. GTP:beta-L-fucose-1-phosphate guanylyltransferase, EC 2.7.7.30
   H(+) + beta-L-fucose 1-phosphate(2-) + GTP <=> diphosphate(3-) + GDP-beta-L-fucose(2-)  (intracellular)
   Genes: IscW_ISCW008341

5. GDP-L-fucose:NADP+ 4-oxidoreductase (3,5-epimerizing), EC 1.1.1.271
   H(+) + GDP-4-dehydro-6-deoxy-alpha-D-mannose(2-) + NADPH <=> GDP-beta-L-fucose(2-) + NADP(+)  (intracellular)
   Genes: IscW_ISCW024796

6. UTP:alpha-D-glucose-1-phosphate uridylyltransferase, EC 2.7.7.9
   H(+) + diphosphate(3-) + UDP-D-glucose(2-) <=> H(+) + UTP (3-) + alpha-D-glucose 1-phosphate(2-)  (intracellular)
   Genes: IscW_ISCW020596

7. alpha-D-Glucose 1-phosphate 1,6-phosphomutase, EC 5.4.2.10, 5.4.2.2, 5.4.2.5, 5.4.2.6, 5.4.2.8
   alpha-D-glucose 6-phosphate(2-) <=> alpha-D-glucose 1-phosphate(2-)  (intracellular)
   Genes: IscW_ISCW021522

8. UTP:N-acetyl-alpha-D-glucosamine-1-phosphate uridylyltransferase, EC 2.7.7.23
   H(+) + diphosphate(3-) + UDP-N-acetyl-alpha-D-glucosamine(2-) <=> H(+) + UTP (3-) + N-acetyl-alpha-D-glucosamine 1-phosphate(2-)  (intracellular)
   Genes: IscW_ISCW020094

9. N-Acetyl-D-glucosamine 1-phosphate 1,6-phosphomutase, EC 5.4.2.3
   N-acetyl-D-glucosamine 6-phosphate <=> N-acetyl-alpha-D-glucosamine 1-phosphate(2-)  (intracellular)
   Genes: IscW_ISCW006953

10. GTP:alpha-D-mannose-1-phosphate guanylyltransferase, EC 2.7.7.13
   H(+) + GTP + alpha-D-mannose 1-phosphate(2-) <=> diphosphate(3-) + GDP-alpha-D-mannose  (intracellular)
   Genes: IscW_ISCW015357 or IscW_ISCW019597

11. GDP:D-mannose-1-phosphate guanylyltransferase, EC 2.7.7.22
   H(+) + GDP-alpha-D-mannose + phosphate <=> H(+) + GDP(2-) + alpha-D-mannose 1-phosphate(2-)  (intracellular)
   Genes: IscW_ISCW015357 or IscW_ISCW019597

12. D-mannose 6-phosphate 1,6-phosphomutase, EC 5.4.2.8
   alpha-D-mannose 1-phosphate(2-) <=> D-mannopyranose 6-phosphate(2-)  (intracellular)
   Genes: IscW_ISCW014574

13. ATP:D-mannose 6-phosphotransferase, EC 2.7.1.1, 2.7.1.7
   H(+) + D-mannopyranose 6-phosphate(2-) + ADP <=> D-mannopyranose + ATP  (intracellular)
   Genes: IscW_ISCW012387

14. Protein-N(pai)-phosphohistidine:sugar N(pai)-phosphotransferase, EC 2.7.1.69
   2 H(+) + D-mannopyranose 6-phosphate(2-) + Protein histidine <=> D-mannopyranose + Protein N(pi)-phospho-L-histidine  (intracellular)
   Genes: IscW_ISCW012387

15. D-mannose-6-phosphate aldose-ketose-isomerase, EC 5.3.1.8
   beta-D-fructofuranose 6-phosphate(2-) <=> D-mannopyranose 6-phosphate(2-)  (intracellular)
   Genes: IscW_ISCW010706

16. CTP:N-acetylneuraminate cytidylyltransferase, EC 2.7.7.43
   H(+) + diphosphate(3-) + CMP-N-acetyl-beta-neuraminate <=> N-acetylneuraminate + CTP(3-)  (intracellular)
   Genes: IscW_ISCW021121

17. D-Mannitol:NAD+ 2-oxidoreductase, EC 4.1.3.3
   pyruvate + N-acetyl-alpha-D-mannosamine <=> N-acetylneuraminate  (intracellular)
   Genes: IscW_ISCW019293

18. CTP:N-glycoloylneuraminate cytidylyltransferase, EC 2.7.7.43
   H(+) + diphosphate(3-) + CMP-N-glycoloyl-beta-neuraminate(2-) <=> N-glycoloylneuraminate + CTP(3-)  (intracellular)
   Genes: IscW_ISCW021121

19. UDP-glucose 4-epimerase, EC 5.1.3.2
   UDP-D-glucose(2-) <=> UDP-alpha-D-galactose  (intracellular)
   Genes: IscW_ISCW021691 or IscW_ISCW022551

20. ATP:D-galactose 1-phosphotransferase, EC 2.7.1.6
   H(+) + alpha-D-galactose 1-phosphate(2-) + ADP <=> ATP + D-galactopyranose  (intracellular)
   Genes: IscW_ISCW000003 or IscW_ISCW005368

21. D-Mannitol:NAD+ 2-oxidoreductase, EC 2.7.1.59
   H(+) + N-acetyl-D-glucosamine 6-phosphate + ADP <=> N-acetyl-D-glucosamine + ATP  (intracellular)
   Genes: IscW_ISCW007523

22. chitobiose N-acetylglucosaminohydrolase, EC 3.2.1.52
   N,N'-diacetylchitobiose + H2O <=> 2 N-acetyl-D-glucosamine  (intracellular)
   Genes: IscW_ISCW004208

23. D-Mannitol:NAD+ 2-oxidoreductase, EC 3.2.1.14
   H2O + chitin <=> N-acetyl-D-glucosamine + chitin  (intracellular)
   Genes: IscW_ISCW004966 or IscW_ISCW012984 or IscW_ISCW012986 or IscW_ISCW016212 or IscW_ISCW016313

24. [1,4-(N-Acetyl-beta-D-glucosaminyl)]n glycanohydrolase, EC 3.2.1.14
   H2O + chitin <=> N-acetyl-D-glucosaminide + chitin  (intracellular)
   Genes: IscW_ISCW004966 or IscW_ISCW012984 or IscW_ISCW012986 or IscW_ISCW016212 or IscW_ISCW016313

25. UDP-N-acetyl-D-glucosamine:chitin 4-beta-N-acetylglucosaminyl-transferase, EC 2.4.1.16
   UDP + chitin <=> UDP-N-acetyl-alpha-D-glucosamine(2-) + chitin  (intracellular)
   Genes: IscW_ISCW016658 or IscW_ISCW017789

26. acetyl-CoA:D-glucosamine-6-phosphate N-acetyltransferase, EC 2.3.1.4
   H(+) + CoA + N-acetyl-D-glucosamine 6-phosphate <=> acetyl-CoA(4-) + 2-ammonio-2-deoxy-D-glucopyranose 6-phosphate(1-)  (intracellular)
   Genes: IscW_ISCW009614

27. L-glutamine:D-fructose-6-phosphate isomerase (deaminating), EC 2.6.1.16
   L-glutamine zwitterion + beta-D-fructofuranose 6-phosphate(2-) <=> 2-ammonio-2-deoxy-D-glucopyranose 6-phosphate(1-) + L-glutamate  (intracellular)
   Genes: IscW_ISCW009866 or IscW_ISCW018498

28. D-glucosamine-6-phosphate aminohydrolase (ketol isomerizing), EC 3.5.99.6
   H2O + 2-ammonio-2-deoxy-D-glucopyranose 6-phosphate(1-) <=> NH4(+) + beta-D-fructofuranose 6-phosphate(2-)  (intracellular)
   Genes: IscW_ISCW018498 or IscW_ISCW009866

29. alpha-D-Glucose 6-phosphate ketol-isomerase, EC 5.3.1.9
   beta-D-fructofuranose 6-phosphate(2-) <=> alpha-D-glucose 6-phosphate(2-)  (intracellular)
   Genes: IscW_ISCW014868

30. ATP:alpha-D-glucose 6-phosphotransferase, EC 2.7.1.1, 2.7.1.2
   H(+) + alpha-D-glucose 6-phosphate(2-) + ADP <=> ATP + alpha-D-glucose  (intracellular)
   Genes: IscW_ISCW012387 or IscW_ISCW017459 or IscW_ISCW023752

31. Polyphosphate:D-glucose 6-phosphotransferase, EC 2.7.1.63
   an oligophosphate + alpha-D-glucose <=> an oligophosphate + alpha-D-glucose 6-phosphate(2-)  (intracellular)
   Genes: IscW_ISCW012387 or IscW_ISCW017459 or IscW_ISCW023752

32. ATP:D-fructose 6-phosphotransferase, EC 2.7.1.1, 2.7.1.4
   H(+) + ADP + beta-D-fructofuranose 6-phosphate(2-) <=> beta-D-fructofuranose + ATP  (intracellular)
   Genes: IscW_ISCW012387

33. ATP:D-glucosamine 6-phosphotransferase, EC 2.7.1.1, 2.7.1.59, 2.7.1.8
   H(+) + 2-ammonio-2-deoxy-D-glucopyranose 6-phosphate(1-) + ADP <=> ATP + 2-ammonio-2-deoxy-D-glucopyranose  (intracellular)
   Genes: IscW_ISCW012387

Subsystem: Amino sugar and nucleotide sugar metabolism